Organism: Aegilops tauschii
Source: MapMan bin assignment (PLAZA 5.0)

Genes assigned to this bin (2):
- AET4Gv20560300
- AET7Gv20742600

MapMan bin: RNA biosynthesis > transcriptional regulation > transcriptional repression > transcriptional co-repressor (TPL/TPR)
Identifier: 15.5.51.1
Parent bin: RNA biosynthesis > transcriptional regulation > transcriptional repression
